Citric Acid Cycle in Oceanobacillus oncorhynchi Oc5
Subsystem of EMBL GEMs Oceanobacillus oncorhynchi Oc5, a genome-scale metabolic model of Oceanobacillus oncorhynchi Oc5. It holds 13 reactions and 20 genes.
The model file names no subsystems; reactions are grouped by the subsystem or pathway that their identifiers have in BiGG, VMH, KEGG or MetaCyc, so a group may be only a fragment of its pathway.

1. Oxoglutarate dehydrogenase (dihydrolipoamide S-succinyltransferase), EC 2.3.1.61
   CoA + S Succinyldihydrolipoamide → Succinyl-CoA + Dihydrolipoamide  (cytosol)
   Genes: WP_042533644.1

2. Succinyl-CoA synthetase (ADP-forming), EC 6.2.1.5
   ATP + CoA + Succinate ⇌ ADP + Phosphate + Succinyl-CoA  (cytosol)
   Genes: WP_042535052.1 and WP_042535054.1

3. Fumarase, EC 4.2.1.2
   Fumarate + H2O ⇌ L-Malate  (cytosol)
   Genes: WP_042534666.1 or (WP_042530461.1 and WP_084612860.1)

4. Malate dehydrogenase, EC 1.1.1.37
   L-Malate + NAD+ ⇌ H+ + NADH + Oxaloacetate  (cytosol)
   Genes: WP_042535336.1

5. Citrate synthase, EC 2.3.3.3
   Acetyl-CoA + H2O + Oxaloacetate → Citrate + CoA + H+  (cytosol)
   Genes: WP_042533589.1 or WP_042535340.1

6. Aconitase, EC 4.2.1.3
   Citrate ⇌ Isocitrate  (cytosol)
   Genes: WP_042533797.1

7. Aconitase (half-reaction B, Isocitrate hydro-lyase), EC 4.2.1.3
   Cis-Aconitate + H2O ⇌ Isocitrate  (cytosol)
   Genes: WP_042532478.1

8. Isocitrate dehydrogenase (NADP), EC 1.1.1.42
   Isocitrate + NADP+ ⇌ 2-Oxoglutarate + CO2 + NADPH  (cytosol)
   Genes: WP_042535339.1

9. 2-Oxogluterate dehydrogenase, EC 2.3.1.61
   2-Oxoglutarate + CoA + NAD+ → CO2 + NADH + Succinyl-CoA  (cytosol)
   Genes: WP_042533760.1 and WP_042533762.1 and WP_042535266.1

10. 2 oxoglutarate decarboxylase, EC 4.1.1.71
   2-Oxoglutarate + H+ → CO2 + Succinic semialdehyde  (cytosol)
   Genes: WP_042530689.1

11. Aconitase (half-reaction A, Citrate hydro-lyase), EC 4.2.1.3
   Citrate ⇌ Cis-Aconitate + H2O  (cytosol)
   Genes: WP_042532478.1

12. Malate dehydrogenase (ubiquinone 8 as acceptor)
   L-Malate + Ubiquinone-8 → Oxaloacetate + Ubiquinol-8  (cytosol)
   Genes: WP_042536033.1

13. Succinate dehydrogenase, EC 1.3.5.1
   FADH2 + Fumarate → FAD + Succinate  (cytosol)
   Genes: WP_042534429.1 and WP_042534430.1 and WP_042534431.1

Genes: WP_042533797.1, WP_042532478.1, WP_042533644.1, WP_042533760.1, WP_042533762.1, WP_042535266.1, WP_042533589.1, WP_042535340.1, WP_042534666.1, WP_042530461.1, WP_084612860.1, WP_042535339.1, WP_042535336.1, WP_042536033.1, WP_042530689.1, WP_042534429.1, WP_042534430.1, WP_042534431.1, WP_042535052.1, WP_042535054.1